Peptidoglycan biosynthesis in Pisciglobus halotolerans

Class: Cell wall biogenesis. Proteins placed by automatic annotation (unreviewed entries).

Member: D-alanine--D-alanine ligase (EC 6.3.2.4). Genes: ddl (SAMN04489868_1304, A0A1I3D6E3)
  2 D-alanine + ATP = D-alanyl-D-alanine + ADP + phosphate + H(+) [RHEA:11224]
Member: UDP-N-acetylmuramate dehydrogenase (EC 1.3.1.98). Genes: murB (SAMN04489868_10336, A0A1I3B2P1)
  UDP-N-acetyl-alpha-D-muramate + NADP(+) = UDP-N-acetyl-3-O-(1-carboxyvinyl)-alpha-D-glucosamine + NADPH + H(+) [RHEA:12248]
Member: glutamate racemase (EC 5.1.1.3). Genes: murI (SAMN04489868_11911, A0A1I3CKB4)
  L-glutamate = D-glutamate [RHEA:12813]
Member: UDP-N-acetylmuramoyl-L-alanine--D-glutamate ligase (EC 6.3.2.9). Genes: murD (SAMN04489868_11045, A0A1I3BXY0)
  UDP-N-acetyl-alpha-D-muramoyl-L-alanine + D-glutamate + ATP = UDP-N-acetyl-alpha-D-muramoyl-L-alanyl-D-glutamate + ADP + phosphate + H(+) [RHEA:16429]
Member: UDP-N-acetylglucosamine 1-carboxyvinyltransferase (EC 2.5.1.7). Genes: murA (SAMN04489868_11333, A0A1I3C4V2), murA (SAMN04489868_1308, A0A1I3D6L1)
  phosphoenolpyruvate + UDP-N-acetyl-alpha-D-glucosamine = UDP-N-acetyl-3-O-(1-carboxyvinyl)-alpha-D-glucosamine + phosphate [RHEA:18681]
Member: phospho-N-acetylmuramoyl-pentapeptide-transferase (EC 2.7.8.13). Genes: mraY (SAMN04489868_11046, A0A1I3BXE6)
  UDP-N-acetyl-alpha-D-muramoyl-L-alanyl-gamma-D-glutamyl-L-lysyl-D-alanyl-D-alanine + di-trans,octa-cis-undecaprenyl phosphate = Mur2Ac(oyl-L-Ala-gamma-D-Glu-L-Lys-D-Ala-D-Ala)-di-trans,octa-cis-undecaprenyl diphosphate + UMP [RHEA:21920]
Member: undecaprenyldiphospho-muramoylpentapeptide beta-N-acetylglucosaminyltransferase (EC 2.4.1.227). Genes: murG (SAMN04489868_11044, A0A1I3BWC7)
  Mur2Ac(oyl-L-Ala-gamma-D-Glu-L-Lys-D-Ala-D-Ala)-di-trans,octa-cis-undecaprenyl diphosphate + UDP-N-acetyl-alpha-D-glucosamine = beta-D-GlcNAc-(1->4)-Mur2Ac(oyl-L-Ala-gamma-D-Glu-L-Lys-D-Ala-D-Ala)-di-trans,octa-cis-undecaprenyl diphosphate + UDP + H(+) [RHEA:23192]
Member: UDP-N-acetylmuramate--L-alanine ligase (EC 6.3.2.8). Genes: murC (SAMN04489868_11534, A0A1I3CA50)
  UDP-N-acetyl-alpha-D-muramate + L-alanine + ATP = UDP-N-acetyl-alpha-D-muramoyl-L-alanine + ADP + phosphate + H(+) [RHEA:23372]
Member: UDP-N-acetylmuramoyl-L-alanyl-D-glutamate--2,6-diaminopimelate ligase (EC 6.3.2.13). Genes: murE (SAMN04489868_11047, A0A1I3BWA5)
  UDP-N-acetyl-alpha-D-muramoyl-L-alanyl-D-glutamate + meso-2,6-diaminopimelate + ATP = UDP-N-acetyl-alpha-D-muramoyl-L-alanyl-gamma-D-glutamyl-meso-2,6-diaminopimelate + ADP + phosphate + H(+) [RHEA:23676]
Member: UDP-N-acetylmuramoyl-tripeptide--D-alanyl-D-alanine ligase (EC 6.3.2.10). Genes: murF (SAMN04489868_1303, A0A1I3D6D5)
  D-alanyl-D-alanine + UDP-N-acetyl-alpha-D-muramoyl-L-alanyl-gamma-D-glutamyl-meso-2,6-diaminopimelate + ATP = UDP-N-acetyl-alpha-D-muramoyl-L-alanyl-gamma-D-glutamyl-meso-2,6-diaminopimeloyl-D-alanyl-D-alanine + ADP + phosphate + H(+) [RHEA:28374]
  UDP-N-acetyl-alpha-D-muramoyl-L-alanyl-gamma-D-glutamyl-L-lysine + D-alanyl-D-alanine + ATP = UDP-N-acetyl-alpha-D-muramoyl-L-alanyl-gamma-D-glutamyl-L-lysyl-D-alanyl-D-alanine + ADP + phosphate + H(+) [RHEA:16085]
Other members. Genes: SAMN04489868_13613 (A0A1I3DFE9)
